flavonol biosynthesis

Organism: Corchorus capsularis
Source: CcapsularisCyc enzyme list, placed on PMN pathways by enzyme name (computationally predicted pathway/genome database)

Reaction steps:
1. (+)-dihydrokaempferol + NADPH + dioxygen => (+)-taxifolin + NADP+ + H2O (EC 1.14.13.21; RXN-525)
   enzyme: flavonoid 3'-monooxygenase, encoded by CCACVL1_21906, CCACVL1_06468, CCACVL1_30565, CCACVL1_13350, CCACVL1_28838, CCACVL1_24111
2. (+)-taxifolin + dioxygen + NADPH + H+ => (+)-dihydromyricetin + NADP+ + H2O (EC 1.14.13; RXN-13718)
   no enzyme is linked to this step in the database
3. (+)-dihydrokaempferol + 2 dioxygen + 2 NADPH + H+ => (+)-dihydromyricetin + 2 NADP+ + 2 H2O (EC 1.14.13.88; RXN-7782)
   no enzyme is linked to this step in the database
4. (+)-dihydromyricetin + 2-oxoglutarate + dioxygen => myricetin + succinate + CO2 + H2O (EC 1.14.20.6; RXN-8450)
   no enzyme is linked to this step in the database
   follows step 2
5. (+)-dihydrokaempferol + 2-oxoglutarate + dioxygen => kaempferol + succinate + CO2 + H2O + H+ (EC 1.14.11.23; RXN1F-93)
   enzyme: Flavonol synthase, encoded by CCACVL1_22733, CCACVL1_10451, CCACVL1_04843, CCACVL1_17409, CCACVL1_19256, CCACVL1_10368, CCACVL1_11430
6. kaempferol + NADPH + H+ + dioxygen => quercetin + NADP+ + H2O (EC 1.14.13.21; RXN-12510)
   no enzyme is linked to this step in the database
7. (+)-taxifolin + 2-oxoglutarate + dioxygen => quercetin + succinate + CO2 + H2O (EC 1.14.20.6; RXN-527)
   enzyme: Flavonol synthase, encoded by CCACVL1_22733, CCACVL1_10451, CCACVL1_04843, CCACVL1_17409, CCACVL1_19256, CCACVL1_10368, CCACVL1_11430
   follows step 1

Genes (13): CCACVL1_21906, CCACVL1_06468, CCACVL1_30565, CCACVL1_13350, CCACVL1_28838, CCACVL1_24111, CCACVL1_22733, CCACVL1_10451, CCACVL1_04843, CCACVL1_17409, CCACVL1_19256, CCACVL1_10368, CCACVL1_11430

Identifier: PWY-3101
Pathway class: Flavonol Biosynthesis
Linked pathways: (+)-dihydrokaempferol -> syringetin biosynthesis -> flavonoid biosynthesis
Evidence in the reference record: experimental
References: PMID 20357139

Summary (from the reference record of this pathway):
3 major flavonoids have been described from leaves of greenhouse grown Arabidopsis (ecotype Ws): (1) kaempferol-3-O-gentiobioside-7-rhamnoside, (2) kampferol 3-O-β-D-glucopyranoside-7-O-α-L-rhamnopyranoside and (3) kaempferol 3-O-α-L-rhamnopyranoside-7-O-α-L-rhmnopyranoside. The exact sequence of reactions is not known; here, one of the possibilities is given [PMID 10514319]. In seeds, quercetin is the primary flavonol and kaempferol is the main flavonol in whole flowers, discussed in [PMID 9112784].
